Protein biosynthesis > mRNA quality control > NGD No-Go Decay > Ribosome-associated Quality Control (RQC) complex > E3 ubiquitin ligase component LTN1
Elaeis guineensis, MapMan bin assignment (PLAZA 5.0)

Identifier: 17.3.3.2.1
Parent bin: Protein biosynthesis > mRNA quality control > NGD No-Go Decay > Ribosome-associated Quality Control (RQC) complex

Genes assigned to this bin (1):
- p5.00_sc00007_p0065
